chromosome 15q24 deletion syndrome
Mus musculus, Rat Genome Database disease ontology annotations

A chromosomal deletion syndrome that is characterized by dysmorphic facial features, intellectual disability and seizure, has material basis in autosomal dominant inheritance of mutation in the SIN3A gene causing partial deletion of the long arm of chromosome 15.

Identifier: DOID:0060395
Synonyms: 15q24 deletion; 15q24 microdeletion; 15q24 microdeletion syndrome; interstitial deletion of chromosome 15q24; SIN3A-related condition; SIN3A-related intellectual disability syndrome
Parent terms: is a autosomal dominant disease; is a chromosomal deletion syndrome; is a intellectual disability
Evidence codes: ISO sequence orthology

Genes annotated directly (1):
- Sin3a (SIN3 transcription regulator family member A): ISO from OMIM; ISO from ClinVar PMID:25741868
